leucopelargonidin and leucocyanidin biosynthesis

Organism: Calotropis gigantea
Source: CgiganteaCyc enzyme list, placed on PMN pathways by enzyme name (computationally predicted pathway/genome database)

Reaction steps:
1. (+)-dihydrokaempferol + NADPH + dioxygen => (+)-taxifolin + NADP+ + H2O (EC 1.14.13.21; RXN-525)
   enzyme: flavonoid 3'-monooxygenase, encoded by CAL_G015631, CAL_G001723, CAL_G004128, CAL_G009280, CAL_G018093, CAL_G009627, CAL_G009278, CAL_G007764, CAL_G005316
2. (2S)-eriodictyol + dioxygen + 2-oxoglutarate => (+)-taxifolin + CO2 + succinate (EC 1.14.11.9; RXN-7775)
   no enzyme is linked to this step in the database
3. (+)-taxifolin + NADPH + 2 H+ => (2R,3S,4S)-leucocyanidin + NADP+ (EC 1.1.1.219; RXN-600)
   enzyme: dihydroflavonol 4-reductase, encoded by CAL_G005787, CAL_G017520, CAL_G017523, CAL_G003251, CAL_G010807, CAL_G015705
   enzyme: dihydroquercetin 4-reductase, encoded by CAL_G003250
   follows step 1
4. (+)-dihydrokaempferol + NADPH + H+ => (2R,3S,4S)-leucopelargonidin + NADP+ (EC 1.1.1.219; DIHYDROKAEMPFEROL-4-REDUCTASE-RXN)
   no enzyme is linked to this step in the database

Genes (16): CAL_G015631, CAL_G001723, CAL_G004128, CAL_G009280, CAL_G018093, CAL_G009627, CAL_G009278, CAL_G007764, CAL_G005316, CAL_G005787, CAL_G017520, CAL_G017523, CAL_G003251, CAL_G003250, CAL_G010807, CAL_G015705

Identifier: PWY1F-823
Pathway class: Leucoanthocyanidin (flavan-3,4-diols) Biosynthesis
Linked pathways: proanthocyanidins biosynthesis from flavanols -> anthocyanin biosynthesis; (2R,3S,4S)-leucocyanidin -> proanthocyanidins biosynthesis from flavanols -> anthocyanin biosynthesis; (2R,3S,4S)-leucopelargonidin -> proanthocyanidins biosynthesis from flavanols -> anthocyanin biosynthesis; (+)-dihydrokaempferol -> flavonoid biosynthesis; (2S)-naringenin -> flavonoid biosynthesis
Evidence in the reference record: experimental
References: PMID 12828368, 12435592, 15720617, 11402179, 11287230, 10504566, 10536025, 8223617, 8685272, 11030432

Summary (from the reference record of this pathway):
General background: Leucoanthocyanidins such as leucopelargonidin and leucocyanidin are colorless intermediates in the biosynthetic course to build up the corresponding colored anthocyanins (anthocyanin biosynthesis) [PMID 12828368]. Leucoanthocyanidins are compounds at a branch-point embedded in that metabolic sequence. They either can be oxidized to form anthocyanins or can be reduced to serve as precursors for catechins and proanthocyanins (proanthocyanidins biosynthesis from flavanols) [PMID 12435592] [PMID 15720617]. As such leucoanthocyanidins represent an important regulatory point to feed a range of flavonoid subclasses of diverse biological properties [PMID 11402179]. Flavonoids are extensively modified by a number of reactions such as hydroxylation, methylation, glycosylation and acylation. The hydroxylation of the flavonoid B-ring at the 3',4' or 5' position leads to a variety of flavonoids contributing to different colors of flowers and seeds [PMID 11287230]. The monohydroxylated leucopelargonidin and the dihydroxylated leucocyanidin give rise to anthocyanins adding red/pink colors to a broad variety of plants, including Arabidopsis thaliana [PMID 10504566] [PMID 10536025]. About the pathway: Leucopelargonidin and leucocyanidin derive from dihydrokaempferol and dihydroquercetin, respectively which, in turn are either formed by a Fe2+/oxoglutarate-dependent hydroxylation of naringenin to generate dihydrokaempferol and eriodictyol to make dihydroquercetin [PMID 8223617] [PMID 8685272] or a cytochrome P450-dependent monooxygenase (flavonoid 3'hydroxylase) which hydroxylates dihydrokaempferol to form dihydroquercetin [PMID 11030432]. The discernible step in the biosynthetic route towards leucoanthocyanidins is the stereospecific reduction of (2R,3R)-dihydroflavonols carried out by dihydroflavonol 4-reductase. The enzyme exhibits a pronounced substrate specificity which determines a visible pattern of anthocyanins, catechins and proanthocyanidins indicative for certain species [PMID 12435592]. The lack of the B-ring modifying enzyme flavonoid 3',5'-hydroxylase catalyzing the formation of 3',4',5'-pentahydroxylated compounds and derivatives thereof (e.g. dihydromyricetin) in Arabidopsis [PMID 10536025] prevents the biosynthesis of the glucosylated anthocyanidins delphinidin, petunidin and malvidin, contributing to the blue/violet colors in plants (compare leucodelphinidin biosynthesis).
